N-acetylneuraminate degradation in Mannheimia granulomatis

Class: Amino-sugar metabolism. Proteins placed by automatic annotation (unreviewed entries).

Sub-pathway: D-fructose 6-phosphate from N-acetylneuraminate
Step 1 of 5: N-acetylneuraminate lyase (EC 4.1.3.3). Genes: nanA (AK33_03625, A0A011P8Z0)
  aceneuramate = aldehydo-N-acetyl-D-mannosamine + pyruvate [RHEA:23296]
Step 2 of 5: N-acylmannosamine kinase (EC 2.7.1.60). Genes: nanK (AK33_03620, A0A011M012)
  an N-acyl-D-mannosamine + ATP = an N-acyl-D-mannosamine 6-phosphate + ADP + H(+) [RHEA:23832]
Step 3 of 5: N-acylglucosamine-6-phosphate 2-epimerase (EC 5.1.3.9). Genes: nanE (AK33_03615, A0A011NE55)
  an N-acyl-D-glucosamine 6-phosphate = an N-acyl-D-mannosamine 6-phosphate [RHEA:23932]
Step 5 of 5: glucosamine-6-phosphate deaminase (EC 3.5.99.6). Genes: nagA (AK33_00290, A0A011N9C5)
  alpha-D-glucosamine 6-phosphate + H2O = beta-D-fructose 6-phosphate + NH4(+) [RHEA:12172]
